Organism: Sinosuthora webbiana. Proteins placed by automatic annotation (unreviewed entries).

Sub-pathway: betaine aldehyde from choline (cytochrome c reductase route)
Step 1 of 1: choline dehydrogenase (EC 1.1.99.1). Genes: Chdh (SINWEB_R07858, A0A7K4TUS0)
  choline + A = betaine aldehyde + AH2 [RHEA:17433]

Pathway: betaine biosynthesis via choline pathway (amine and polyamine biosynthesis) in Sinosuthora webbiana.
